Organism: Pseudidiomarina tainanensis. Proteins placed by automatic annotation (unreviewed entries).

Sub-pathway: CoA from (R)-pantothenate
Step 1 of 5: pantothenate kinase (EC 2.7.1.33). Genes: coaX (SAMN04488070_0004, A0A1I6G1C5), coaX (DET45_11361, A0A317Q3P2)
  (R)-pantothenate + ATP = (R)-4'-phosphopantothenate + ADP + H(+) [RHEA:16373]
Step 3 of 5: phosphopantothenoylcysteine decarboxylase (EC 4.1.1.36); phosphopantothenate--cysteine ligase (CTP) (EC 6.3.2.5). Genes: coaBC (SAMN04488070_1792, A0A1I6HHF7), coaBC (DET45_11943, A0A317Q081)
  N-[(R)-4-phosphopantothenoyl]-L-cysteine + H(+) = (R)-4'-phosphopantetheine + CO2 [RHEA:16793]
  (R)-4'-phosphopantothenate + L-cysteine + CTP = N-[(R)-4-phosphopantothenoyl]-L-cysteine + CMP + diphosphate + H(+) [RHEA:19397]
Step 4 of 5: pantetheine-phosphate adenylyltransferase (EC 2.7.7.3). Genes: coaD (SAMN04488070_1760, A0A1I6HGZ8), coaD (DET45_11740, A0A317Q6Q2)
  (R)-4'-phosphopantetheine + ATP + H(+) = 3'-dephospho-CoA + diphosphate [RHEA:19801]
Step 5 of 5: dephospho-CoA kinase (EC 2.7.1.24). Genes: coaE (SAMN04488070_1289, A0A1I6GW36), coaE (DET45_10723, A0A317Q8U1)
  3'-dephospho-CoA + ATP = ADP + CoA + H(+) [RHEA:18245]

Pathway: coenzyme A biosynthesis (cofactor biosynthesis) in Pseudidiomarina tainanensis.
